EMBL GEMs Treponema saccharophilum DSM 2985: Oxidative Phosphorylation
Organism: Treponema saccharophilum DSM 2985
7 reactions and 7 genes.
The model file names no subsystems; reactions are grouped by the subsystem or pathway that their identifiers have in BiGG, VMH, KEGG or MetaCyc, so a group may be only a fragment of its pathway.

1. Calcium transport via ABC system (CA2abc), EC 3.6.3.8
   ATP [cytosol] + H2O [cytosol] + Calcium [extracellular space] → ADP [cytosol] + Calcium [cytosol] + H+ [cytosol] + Phosphate [cytosol]
   Genes: WP_002706591.1

2. L-Lactate dehydrogenase (ubiquinone) (L_LACD2), EC 1.1.2.3
   L-Lactate + Ubiquinone-8 → Pyruvate + Ubiquinol-8  (cytosol)
   Genes: WP_002706676.1 or WP_081478528.1

3. L-Lactate dehydrogenase (menaquinone) (L_LACD3), EC 1.1.2.3
   L-Lactate + Menaquinone 8 → Menaquinol 8 + Pyruvate  (cytosol)
   Genes: WP_002706676.1 or WP_081478528.1

4. NAD transhydrogenase (NADTRHD), EC 1.6.1.3
   NAD+ + NADPH → NADH + NADP+  (cytosol)
   Genes: (WP_002706747.1 and WP_002706749.1) or (WP_002706747.1 and WP_002706748.1 and WP_002706749.1)

5. NAD(P) transhydrogenase (THD2), EC 1.6.1.1
   NADH [cytosol] + NADP+ [cytosol] + 2 H+ [extracellular space] → 2 H+ [cytosol] + NAD+ [cytosol] + NADPH [cytosol]
   Genes: WP_002706747.1 and WP_002706749.1

6. NAD(P) transhydrogenase (periplasm) (THD2pp), EC 1.6.1.1
   NADH [cytosol] + NADP+ [cytosol] + 2 H+ [periplasm] → 2 H+ [cytosol] + NAD+ [cytosol] + NADPH [cytosol]
   Genes: WP_002706747.1 and WP_002706749.1

7. Thioredoxin reductase (NADPH) (TRDR), EC 1.8.1.9
   H+ + NADPH + Oxidized thioredoxin → NADP+ + Reduced thioredoxin  (cytosol)
   Genes: WP_002703188.1

Genes: WP_002706591.1, WP_002706676.1, WP_081478528.1, WP_002706747.1, WP_002706749.1, WP_002706748.1, WP_002703188.1